7,8-dihydroneopterin triphosphate biosynthesis in Streptosporangium roseum DSM 43021

Class: Cofactor biosynthesis. Proteins placed by automatic annotation (unreviewed entries).

Sub-pathway: 7,8-dihydroneopterin triphosphate from GTP
Step 1 of 1: GTP cyclohydrolase I (EC 3.5.4.16). Genes: folE (Sros_9174, D2BB29)
  GTP + H2O = 7,8-dihydroneopterin 3'-triphosphate + formate + H(+) [RHEA:17473]
